Organism: Stecheria intestinalis. Proteins placed by automatic annotation (unreviewed entries).

Sub-pathway: FMN from riboflavin (ATP route)
Step 1 of 1: riboflavin kinase (EC 2.7.1.26); FAD synthase (EC 2.7.7.2). Genes: ribF (FYJ51_01230, A0A7X2NR55)
  riboflavin + ATP = FMN + ADP + H(+) [RHEA:14357]
  FMN + ATP + H(+) = FAD + diphosphate [RHEA:17237]

Pathway: FMN biosynthesis (cofactor biosynthesis) in Stecheria intestinalis.
